A KEGG organism pathway
Organism: Brumicola nitratireducens (Prokaryotes > Bacteria > other Gammaproteobacteria > Brumicola)
Projected from a reference pathway through KEGG orthologs, so not all of it need apply to this organism.

[Reaction sequence 1]
1. L-Glutamate => L-Glutamyl-tRNA(Glu). tRNA(Glu) + L-Glutamate + ATP <=> L-Glutamyl-tRNA(Glu) + Diphosphate + AMP (R05578, EC 6.1.1.17). Catalysed by glutamyl-tRNA synthetase: GNIT_1390.
2. L-Glutamyl-tRNA(Glu) => (S)-4-Amino-5-oxopentanoate. L-Glutamyl-tRNA(Glu) + NADPH + H+ <=> (S)-4-Amino-5-oxopentanoate + tRNA(Glu) + NADP+ (R04109, EC 1.2.1.70). Catalysed by glutamyl-tRNA reductase: hemA (GNIT_2142).
3. (S)-4-Amino-5-oxopentanoate => 5-Aminolevulinate. 5-Aminolevulinate <=> (S)-4-Amino-5-oxopentanoate (R02272, EC 5.4.3.8). Catalysed by glutamate-1-semialdehyde 2,1-aminomutase: GNIT_0437.
4. 5-Aminolevulinate => Porphobilinogen. 2 5-Aminolevulinate <=> Porphobilinogen + 2 H2O (R00036, EC 4.2.1.24). Catalysed by porphobilinogen synthase: hemB (GNIT_0516).
5. Porphobilinogen => Hydroxymethylbilane. 4 Porphobilinogen + H2O <=> Hydroxymethylbilane + 4 Ammonia (R00084, EC 2.5.1.61). Catalysed by hydroxymethylbilane synthase: hemC (GNIT_0208).
6. Hydroxymethylbilane => Uroporphyrinogen III. Hydroxymethylbilane <=> Uroporphyrinogen III + H2O (R03165, EC 4.2.1.75). Catalysed by uroporphyrinogen-III synthase: hemD (GNIT_0206).
7. Uroporphyrinogen III => Coproporphyrinogen III. Uroporphyrinogen III <=> Coproporphyrinogen III + 4 CO2 (R03197, EC 4.1.1.37). Catalysed by uroporphyrinogen decarboxylase: hemE (GNIT_3148).
8. Coproporphyrinogen III => Protoporphyrinogen IX. Coproporphyrinogen III + Oxygen <=> Protoporphyrinogen IX + 2 CO2 + 2 H2O (R03220, EC 1.3.3.3). Catalysed by coproporphyrinogen III oxidase: GNIT_0027. Alternatively: Coproporphyrinogen III + 2 S-Adenosyl-L-methionine <=> Protoporphyrinogen IX + 2 CO2 + 2 L-Methionine + 2 5'-Deoxyadenosine (R06895, EC 1.3.98.3). Catalysed by oxygen-independent coproporphyrinogen III oxidase: hemN (GNIT_1554).
9. Protoporphyrinogen IX => Protoporphyrin. Protoporphyrinogen IX + 3 Acceptor <=> Protoporphyrin + 3 Reduced acceptor (R12605, EC 1.3.99.-). Catalysed by protoporphyrinogen IX oxidase: GNIT_0503.
10. Protoporphyrin => Heme. Protoporphyrin + Fe2+ <=> Heme + 2 H+ (R00310, EC 4.98.1.1). Catalysed by protoporphyrin/coproporphyrin ferrochelatase: hemH (GNIT_3132).

[Reaction sequence 2]
1. L-Glutamyl-tRNA(Glu) => (S)-4-Amino-5-oxopentanoate. Reaction R04109 (hemA), as in step 2 of reaction sequence 1.
2. (S)-4-Amino-5-oxopentanoate => 5-Aminolevulinate. Reaction R02272 (GNIT_0437), as in step 3 of reaction sequence 1.
3. 5-Aminolevulinate => Porphobilinogen. Reaction R00036 (hemB), as in step 4 of reaction sequence 1.
4. Porphobilinogen => Hydroxymethylbilane. Reaction R00084 (hemC), as in step 5 of reaction sequence 1.
5. Hydroxymethylbilane => Uroporphyrinogen III. Reaction R03165 (hemD), as in step 6 of reaction sequence 1.
6. Uroporphyrinogen III => Precorrin 2. 2 S-Adenosyl-L-methionine + Uroporphyrinogen III <=> 2 S-Adenosyl-L-homocysteine + Precorrin 2 (R03194, EC 2.1.1.107). Catalysed by uroporphyrin-III C-methyltransferase / precorrin-2 dehydrogenase / sirohydrochlorin ferrochelatase: cysG (GNIT_2889); uroporphyrin-III C-methyltransferase: hemX (GNIT_0205).
7. Precorrin 2 => Sirohydrochlorin. Precorrin 2 + NAD+ <=> Sirohydrochlorin + NADH + H+ (R03947, EC 1.3.1.76). Catalysed by uroporphyrin-III C-methyltransferase / precorrin-2 dehydrogenase / sirohydrochlorin ferrochelatase: cysG.
8. Sirohydrochlorin => Siroheme. Siroheme + 2 H+ <=> Fe2+ + Sirohydrochlorin (R02864, EC 4.99.1.4). Catalysed by uroporphyrin-III C-methyltransferase / precorrin-2 dehydrogenase / sirohydrochlorin ferrochelatase: cysG.

[Further reactions]
Cob(II)yrinate a,c diamide => Adenosyl cobyrinate a,c diamide. 2 ATP + 2 Cob(II)yrinate a,c diamide + [Reduced NADPH---hemoprotein reductase] <=> 2 Triphosphate + 2 Adenosyl cobyrinate a,c diamide + [Oxidized NADPH---hemoprotein reductase] (R12184, EC 2.5.1.17). Catalysed by cob(I)alamin adenosyltransferase: GNIT_1675.
Adenosyl cobyrinate hexaamide => Adenosyl cobinamide. ATP + Adenosyl cobyrinate hexaamide + (R)-1-Aminopropan-2-ol <=> ADP + Orthophosphate + Adenosyl cobinamide (R07302, EC 6.3.1.10). Catalysed by adenosylcobinamide-phosphate synthase: cobD (GNIT_0871).
Adenosyl cobyrinate hexaamide => Adenosyl cobinamide phosphate. Adenosyl cobyrinate hexaamide + D-1-Aminopropan-2-ol O-phosphate + ATP <=> Adenosyl cobinamide phosphate + ADP + Orthophosphate (R06529, EC 6.3.1.10). Catalysed by adenosylcobinamide-phosphate synthase: cobD.
Coproporphyrin III => Fe-coproporphyrin III. Fe-coproporphyrin III + 2 H+ <=> Coproporphyrin III + Fe2+ (R11329, EC 4.99.1.9). Catalysed by protoporphyrin/coproporphyrin ferrochelatase: hemH.
Cob(I)yrinate a,c diamide => Adenosyl cobyrinate a,c diamide. Cob(I)yrinate a,c diamide + ATP <=> Adenosyl cobyrinate a,c diamide + Triphosphate (R05220, EC 2.5.1.17). Catalysed by cob(I)alamin adenosyltransferase: GNIT_1675.
Uroporphyrinogen I => Coproporphyrinogen I. Uroporphyrinogen I <=> Coproporphyrinogen I + 4 CO2 (R04972, EC 4.1.1.37). Catalysed by uroporphyrinogen decarboxylase: hemE.
Fe2+ => Fe3+. Oxygen + 4 Fe2+ + 4 H+ <=> 4 Fe3+ + 2 H2O (R00078, EC 1.16.3.1). Catalysed by bacterioferritin: bfr (GNIT_1837), bfr (GNIT_1838).
Heme => Heme O. Heme + H2O + trans,trans-Farnesyl diphosphate <=> Heme O + Diphosphate (R07411, EC 2.5.1.141). Catalysed by heme o synthase: cyoE (GNIT_3560).
Heme O => Heme A. Heme O + H2O + 2 Acceptor <=> Heme A + 2 Reduced acceptor (R07412, EC 1.17.99.9). Catalysed by heme a synthase: GNIT_3561.
Cob(I)alamin => Cobamide coenzyme. ATP + Cob(I)alamin <=> Triphosphate + Cobamide coenzyme (R01492, EC 2.5.1.17). Catalysed by cob(I)alamin adenosyltransferase: GNIT_1675.
Cobinamide => Adenosyl cobinamide. ATP + Cobinamide <=> Triphosphate + Adenosyl cobinamide (R07268, EC 2.5.1.17). Catalysed by cob(I)alamin adenosyltransferase: GNIT_1675.

This pathway is Porphyrin metabolism - Brumicola nitratireducens.
KEGG pathway gni00860
Class: Metabolism > Metabolism of cofactors and vitamins

[Modules complete in this genome]
Heme biosynthesis, plants and bacteria, glutamate => heme (M00121)
Siroheme biosynthesis, glutamyl-tRNA => siroheme (M00846)
